Citrate cycle (TCA cycle) - Thalassoglobus polymorphus
KEGG pathway tpol00020
Organism: Thalassoglobus polymorphus (Prokaryotes > Bacteria > Planctomycetota > Thalassoglobus)
Projected from a reference pathway through KEGG orthologs, so not all of it need apply to this organism.
Class: Metabolism > Carbohydrate metabolism

The citrate cycle (TCA cycle, Krebs cycle) is an important aerobic pathway for the final steps of the oxidation of carbohydrates and fatty acids. The cycle starts with acetyl-CoA, the activated form of acetate, derived from glycolysis and pyruvate oxidation for carbohydrates and from beta oxidation of fatty acids. The two-carbon acetyl group in acetyl-CoA is transferred to the four-carbon compound of oxaloacetate to form the six-carbon compound of citrate. In a series of reactions two carbons in citrate are oxidized to CO2 and the reaction pathway supplies NADH for use in the oxidative phosphorylation and other metabolic processes. The pathway also supplies important precursor metabolites including 2-oxoglutarate. At the end of the cycle the remaining four-carbon part is transformed back to oxaloacetate. According to the genome sequence data, many organisms seem to lack genes for the full cycle, but contain genes for specific segments.

Citrate cycle (TCA cycle, Krebs cycle) (module M00009, complete in this genome)
1. Acetyl-CoA + Oxaloacetate <=> Citrate. Citrate + CoA <=> Acetyl-CoA + H2O + Oxaloacetate (R00351, EC 2.3.3.1). Catalysed by citrate synthase: citZ (Mal48_09010), aarA (Mal48_29080).
2. Citrate <=> Isocitrate. Citrate <=> cis-Aconitate + H2O (R01325, EC 4.2.1.3). Catalysed by aconitate hydratase A / 2-methylisocitrate dehydratase: acoA (Mal48_09330), acn (Mal48_48270). Then: Isocitrate <=> cis-Aconitate + H2O (R01900, EC 4.2.1.3). Catalysed by aconitate hydratase A / 2-methylisocitrate dehydratase: acoA, acn. Alternatively: Citrate <=> Isocitrate (R01324, EC 4.2.1.3). Catalysed by aconitate hydratase A / 2-methylisocitrate dehydratase: acoA, acn.
3. Isocitrate <=> 2-Oxoglutarate. Isocitrate + NAD+ <=> 2-Oxoglutarate + CO2 + NADH + H+ (R00709, EC 1.1.1.41). Catalysed by isocitrate dehydrogenase (NAD+): icd (Mal48_24210).
4. 2-Oxoglutarate + Enzyme N6-(lipoyl)lysine => [Dihydrolipoyllysine-residue succinyltransferase] S-succinyldihydrolipoyllysine. 2-Oxoglutarate + Thiamin diphosphate <=> 3-Carboxy-1-hydroxypropyl-ThPP + CO2 (R00621, EC 1.2.4.2). Catalysed by 2-oxoglutarate dehydrogenase E1 component: sucA (Mal48_06600). Then: 3-Carboxy-1-hydroxypropyl-ThPP + Enzyme N6-(lipoyl)lysine <=> [Dihydrolipoyllysine-residue succinyltransferase] S-succinyldihydrolipoyllysine + Thiamin diphosphate (R03316, EC 1.2.4.2). Catalysed by 2-oxoglutarate dehydrogenase E1 component: sucA. Alternatively: 2-Oxoglutarate + Enzyme N6-(lipoyl)lysine <=> [Dihydrolipoyllysine-residue succinyltransferase] S-succinyldihydrolipoyllysine + CO2 (R01700, EC 1.2.4.2). Catalysed by 2-oxoglutarate dehydrogenase E1 component: sucA.
5. [Dihydrolipoyllysine-residue succinyltransferase] S-succinyldihydrolipoyllysine <=> Succinyl-CoA + Enzyme N6-(dihydrolipoyl)lysine. Succinyl-CoA + Enzyme N6-(dihydrolipoyl)lysine <=> CoA + [Dihydrolipoyllysine-residue succinyltransferase] S-succinyldihydrolipoyllysine (R02570, EC 2.3.1.61). Catalysed by 2-oxoglutarate dehydrogenase E2 component (dihydrolipoamide succinyltransferase): sucB (Mal48_24080).
6. Enzyme N6-(dihydrolipoyl)lysine <=> Enzyme N6-(lipoyl)lysine. Enzyme N6-(dihydrolipoyl)lysine + NAD+ <=> Enzyme N6-(lipoyl)lysine + NADH + H+ (R07618, EC 1.8.1.4). Catalysed by dihydrolipoyl dehydrogenase: lpdA (Mal48_12540), lpd (Mal48_37620).
* Alternative to steps 4-5: 2-Oxoglutarate <=> Succinyl-CoA. 2 Reduced ferredoxin + Succinyl-CoA + CO2 + 2 H+ <=> 2 Oxidized ferredoxin + 2-Oxoglutarate + CoA (R01197, EC 1.2.7.11, 1.2.7.3). Catalysed by 2-oxoglutarate/2-oxoacid ferredoxin oxidoreductase subunit alpha: korA (Mal48_44900); 2-oxoglutarate/2-oxoacid ferredoxin oxidoreductase subunit beta: korB (Mal48_44910).
7. Succinyl-CoA <=> Succinate. ATP + Succinate + CoA <=> ADP + Orthophosphate + Succinyl-CoA (R00405, EC 6.2.1.5). Catalysed by succinyl-CoA synthetase alpha subunit: sucD_2 (Mal48_48200); succinyl-CoA synthetase beta subunit: sucC (Mal48_27760).
8. Succinate <=> Fumarate. Quinone + Succinate <=> Hydroquinone + Fumarate (R02164, EC 1.3.5.1). Catalysed by succinate dehydrogenase flavoprotein subunit: frdA (Mal48_12710); succinate dehydrogenase iron-sulfur subunit: frdB (Mal48_12720); succinate dehydrogenase cytochrome b subunit: Mal48_12700.
9. Fumarate <=> (S)-Malate. (S)-Malate <=> Fumarate + H2O (R01082, EC 4.2.1.2). Catalysed by fumarate hydratase, class II: fumC (Mal48_04830).
10. (S)-Malate <=> Oxaloacetate. (S)-Malate + NAD+ <=> Oxaloacetate + NADH + H+ (R00342, EC 1.1.1.37). Catalysed by malate dehydrogenase: mdh_3 (Mal48_29220).

Pyruvate oxidation, pyruvate => acetyl-CoA (module M00307, complete in this genome)
1. Pyruvate + Thiamin diphosphate => 2-(alpha-Hydroxyethyl)thiamine diphosphate. Pyruvate + Thiamin diphosphate <=> 2-(alpha-Hydroxyethyl)thiamine diphosphate + CO2 (R00014, EC 1.2.4.1). Catalysed by pyruvate dehydrogenase E1 component: aceE (Mal48_00570).
2. 2-(alpha-Hydroxyethyl)thiamine diphosphate + Enzyme N6-(lipoyl)lysine <=> [Dihydrolipoyllysine-residue acetyltransferase] S-acetyldihydrolipoyllysine + Thiamin diphosphate (R03270, EC 1.2.4.1). Catalysed by pyruvate dehydrogenase E1 component: aceE.
3. [Dihydrolipoyllysine-residue acetyltransferase] S-acetyldihydrolipoyllysine <=> Acetyl-CoA + Enzyme N6-(dihydrolipoyl)lysine. Acetyl-CoA + Enzyme N6-(dihydrolipoyl)lysine <=> CoA + [Dihydrolipoyllysine-residue acetyltransferase] S-acetyldihydrolipoyllysine (R02569, EC 2.3.1.12). Catalysed by pyruvate dehydrogenase E2 component (dihydrolipoyllysine-residue acetyltransferase): aceF (Mal48_18480).
* Alternative to steps 1-3: Pyruvate => Acetyl-CoA. Pyruvate + CoA + NAD+ <=> Acetyl-CoA + CO2 + NADH + H+ (R00209, EC 1.2.1.104). Catalysed by pyruvate dehydrogenase E1 component: aceE; dihydrolipoyl dehydrogenase: lpdA, lpd; pyruvate dehydrogenase E2 component (dihydrolipoyllysine-residue acetyltransferase): aceF. Alternatively: 2 Reduced ferredoxin + Acetyl-CoA + CO2 + 2 H+ <=> 2 Oxidized ferredoxin + Pyruvate + CoA (R01196, EC 1.2.7.11). Catalysed by 2-oxoglutarate/2-oxoacid ferredoxin oxidoreductase subunit alpha: korA; 2-oxoglutarate/2-oxoacid ferredoxin oxidoreductase subunit beta: korB.
4. Enzyme N6-(dihydrolipoyl)lysine <=> Enzyme N6-(lipoyl)lysine. Reaction R07618 (lpdA, lpd), as in step 6 of module M00009.

Further reactions
* Pyruvate => Oxaloacetate. ATP + Pyruvate + HCO3- <=> ADP + Orthophosphate + Oxaloacetate (R00344, EC 6.4.1.1). Catalysed by pyruvate carboxylase: cfiB (Mal48_22860).

Modules complete in this genome
* Citrate cycle, first carbon oxidation, oxaloacetate => 2-oxoglutarate (M00010)
* Citrate cycle, second carbon oxidation, 2-oxoglutarate => oxaloacetate (M00011)
* Citrate cycle (TCA cycle, Krebs cycle) (M00009)
* Pyruvate oxidation, pyruvate => acetyl-CoA (M00307)
